Organism: Phytopseudomonas argentinensis. Proteins placed by automatic annotation (unreviewed entries).

Sub-pathway: lipid IV(A) from (3R)-3-hydroxytetradecanoyl-[acyl-carrier-protein] and UDP-N-acetyl-alpha-D-glucosamine
Step 1 of 6: acyl-[acyl-carrier-protein]--UDP-N-acetylglucosamine O-acyltransferase (EC 2.3.1.129). Genes: lpxA (SAMN05216602_0903, A0A1I3HHM2)
  a (3R)-hydroxyacyl-[ACP] + UDP-N-acetyl-alpha-D-glucosamine = a UDP-3-O-[(3R)-3-hydroxyacyl]-N-acetyl-alpha-D-glucosamine + holo-[ACP] [RHEA:67812]
Step 2 of 6: UDP-3-O-acyl-N-acetylglucosamine deacetylase (EC 3.5.1.108). Genes: lpxC (SAMN05216602_1044, A0A1I3HNB0)
  a UDP-3-O-[(3R)-3-hydroxyacyl]-N-acetyl-alpha-D-glucosamine + H2O = a UDP-3-O-[(3R)-3-hydroxyacyl]-alpha-D-glucosamine + acetate [RHEA:67816]
Step 4 of 6: UDP-2,3-diacylglucosamine diphosphatase (EC 3.6.1.54). Genes: lpxH (SAMN05216602_3728, A0A1I3NBR4)
  UDP-2-N,3-O-bis[(3R)-3-hydroxytetradecanoyl]-alpha-D-glucosamine + H2O = 2-N,3-O-bis[(3R)-3-hydroxytetradecanoyl]-alpha-D-glucosaminyl 1-phosphate + UMP + 2 H(+) [RHEA:25213]
Step 6 of 6: tetraacyldisaccharide 4'-kinase (EC 2.7.1.130). Genes: lpxK (SAMN05216602_0368, A0A1I3GU43)
  a lipid A disaccharide + ATP = a lipid IVA + ADP + H(+) [RHEA:67840]

Pathway: lipid IV(A) biosynthesis (glycolipid biosynthesis) in Phytopseudomonas argentinensis.
